UMP biosynthesis via de novo pathway in Mesorhizobium muleiense

Class: Pyrimidine metabolism. Proteins placed by automatic annotation (unreviewed entries).

Sub-pathway: (S)-dihydroorotate from bicarbonate
Step 1 of 3: carbamoyl-phosphate synthase (glutamine-hydrolyzing) (EC 6.3.5.5); glutaminase (EC 3.5.1.2). Genes: carA (SAMN05428953_10971, A0A1G8WTX2)
  hydrogencarbonate + L-glutamine + 2 ATP + H2O = carbamoyl phosphate + L-glutamate + 2 ADP + phosphate + 2 H(+) [RHEA:18633]
  L-glutamine + H2O = L-glutamate + NH4(+) [RHEA:15889]
Step 1 of 3: carbamoyl-phosphate synthase (glutamine-hydrolyzing) (EC 6.3.5.5); carbamoyl-phosphate synthase (ammonia) (EC 6.3.4.16). Genes: carB (SAMN05428953_10960, A0A1G8WSJ1)
  hydrogencarbonate + L-glutamine + 2 ATP + H2O = carbamoyl phosphate + L-glutamate + 2 ADP + phosphate + 2 H(+) [RHEA:18633]
  hydrogencarbonate + NH4(+) + 2 ATP = carbamoyl phosphate + 2 ADP + phosphate + 2 H(+) [RHEA:18029]
Step 2 of 3: aspartate carbamoyltransferase (EC 2.1.3.2). Genes: pyrB (SAMN05428953_106130, A0A1G8TN47)
  carbamoyl phosphate + L-aspartate = N-carbamoyl-L-aspartate + phosphate + H(+) [RHEA:20013]

Sub-pathway: orotate from (S)-dihydroorotate (quinone route)
Step 1 of 1: dihydroorotate dehydrogenase (quinone) (EC 1.3.5.2). Genes: pyrD (SAMN05428953_13118, A0A1G9INZ1)
  (S)-dihydroorotate + a quinone = orotate + a quinol [RHEA:30187]

Sub-pathway: UMP from orotate
Step 1 of 2: orotate phosphoribosyltransferase (EC 2.4.2.10). Genes: pyrE (SAMN05428953_101567, A0A1G8J2A8), pyrE (SAMN05428953_12517, A0A1G9GLX6)
  orotidine 5'-phosphate + diphosphate = orotate + 5-phospho-alpha-D-ribose 1-diphosphate [RHEA:10380]
Step 2 of 2: orotidine-5'-phosphate decarboxylase (EC 4.1.1.23). Genes: pyrF (SAMN05428953_10329, A0A1G8NQV5)
  orotidine 5'-phosphate + H(+) = UMP + CO2 [RHEA:11596]
